Organism: Oryza alta
Source: MapMan bin assignment (PLAZA 5.0)

Genes assigned to this bin (2):
- GWHGAZTO057563
- GWHGAZTO005220

MapMan bin: Secondary metabolism > terpenoids > terpene biosynthesis > isopentenyl phosphate kinase
Identifier: 9.1.4.1
Parent bin: Secondary metabolism > terpenoids > terpene biosynthesis
